Pathway: Carbapenem biosynthesis - Sphingomonas aliaeris
KEGG pathway sari00332
Organism: Sphingomonas aliaeris (Prokaryotes > Bacteria > Alphaproteobacteria > Sphingomonas)
Genes are placed on KEGG's reference pathway by orthology. The organism may not use every step.
Class: Metabolism > Biosynthesis of other secondary metabolites

Reactions
- L-Glutamate => L-Glutamyl 5-phosphate. ATP + L-Glutamate <=> ADP + L-Glutamyl 5-phosphate (R00239, EC 2.7.2.11). Catalysed by glutamate 5-kinase: H5J25_06585.
- L-Glutamyl 5-phosphate => L-Glutamate 5-semialdehyde. L-Glutamate 5-semialdehyde + Orthophosphate + NADP+ <=> L-Glutamyl 5-phosphate + NADPH + H+ (R03313, EC 1.2.1.41). Catalysed by glutamate-5-semialdehyde dehydrogenase: H5J25_14270.
